IMP biosynthesis via de novo pathway in Corynebacterium pseudotuberculosis C231

Class: Purine metabolism. Proteins placed by automatic annotation (unreviewed entries).

Sub-pathway: IMP from 5-formamido-1-(5-phospho-D-ribosyl)imidazole-4-carboxamide
Step 1 of 1: IMP cyclohydrolase (EC 3.5.4.10); phosphoribosylaminoimidazolecarboxamide formyltransferase (EC 2.1.2.3). Genes: purH (CPC231_03250, D9Q9A2)
  IMP + H2O = 5-formamido-1-(5-phospho-D-ribosyl)imidazole-4-carboxamide [RHEA:18445]
  (6R)-10-formyltetrahydrofolate + 5-amino-1-(5-phospho-beta-D-ribosyl)imidazole-4-carboxamide = 5-formamido-1-(5-phospho-D-ribosyl)imidazole-4-carboxamide + (6S)-5,6,7,8-tetrahydrofolate [RHEA:22192]

Sub-pathway: N(1)-(5-phospho-D-ribosyl)glycinamide from 5-phospho-alpha-D-ribose 1-diphosphate
Step 1 of 2: amidophosphoribosyltransferase (EC 2.4.2.14). Genes: purF (CPC231_08725, D9QC99)
  5-phospho-beta-D-ribosylamine + L-glutamate + diphosphate = 5-phospho-alpha-D-ribose 1-diphosphate + L-glutamine + H2O [RHEA:14905]
Step 2 of 2: phosphoribosylamine--glycine ligase (EC 6.3.4.13). Genes: purD (CPC231_08800, D9QCB4)
  5-phospho-beta-D-ribosylamine + glycine + ATP = N(1)-(5-phospho-beta-D-ribosyl)glycinamide + ADP + phosphate + H(+) [RHEA:17453]

Sub-pathway: N(2)-formyl-N(1)-(5-phospho-D-ribosyl)glycinamide from N(1)-(5-phospho-D-ribosyl)glycinamide (10-formyl THF route)
Step 1 of 1: phosphoribosylglycinamide formyltransferase 1 (EC 2.1.2.2). Genes: purN (CPC231_03245, D9Q9A1)
  N(1)-(5-phospho-beta-D-ribosyl)glycinamide + (6R)-10-formyltetrahydrofolate = N(2)-formyl-N(1)-(5-phospho-beta-D-ribosyl)glycinamide + (6S)-5,6,7,8-tetrahydrofolate + H(+) [RHEA:15053]

Sub-pathway: 5-amino-1-(5-phospho-D-ribosyl)imidazole from N(2)-formyl-N(1)-(5-phospho-D-ribosyl)glycinamide
Step 1 of 2: phosphoribosylformylglycinamidine synthase (EC 6.3.5.3). Genes: purL (CPC231_08750, D9QCA4), purS (CPC231_08760, D9QCA6)
  N(2)-formyl-N(1)-(5-phospho-beta-D-ribosyl)glycinamide + L-glutamine + ATP + H2O = 2-formamido-N(1)-(5-O-phospho-beta-D-ribosyl)acetamidine + L-glutamate + ADP + phosphate + H(+) [RHEA:17129]
Step 1 of 2: phosphoribosylformylglycinamidine synthase (EC 6.3.5.3); glutaminase (EC 3.5.1.2). Genes: purQ (CPC231_08755, D9QCA5)
  N(2)-formyl-N(1)-(5-phospho-beta-D-ribosyl)glycinamide + L-glutamine + ATP + H2O = 2-formamido-N(1)-(5-O-phospho-beta-D-ribosyl)acetamidine + L-glutamate + ADP + phosphate + H(+) [RHEA:17129]
  L-glutamine + H2O = L-glutamate + NH4(+) [RHEA:15889]
Step 2 of 2: phosphoribosylformylglycinamidine cyclo-ligase (EC 6.3.3.1). Genes: purM (CPC231_08720, D9QC98)
  2-formamido-N(1)-(5-O-phospho-beta-D-ribosyl)acetamidine + ATP = 5-amino-1-(5-phospho-beta-D-ribosyl)imidazole + ADP + phosphate + H(+) [RHEA:23032]

Sub-pathway: 5-amino-1-(5-phospho-D-ribosyl)imidazole-4-carboxylate from 5-amino-1-(5-phospho-D-ribosyl)imidazole (N5-CAIR route)
Step 1 of 2: 5-(carboxyamino)imidazole ribonucleotide synthase (EC 6.3.4.18). Genes: purK (CPC231_02485, D9QEQ8)
  5-amino-1-(5-phospho-beta-D-ribosyl)imidazole + hydrogencarbonate + ATP = 5-carboxyamino-1-(5-phospho-D-ribosyl)imidazole + ADP + phosphate + 2 H(+) [RHEA:19317]
Step 2 of 2: 5-(carboxyamino)imidazole ribonucleotide mutase (EC 5.4.99.18). Genes: purE (CPC231_02490, D9QEQ9)
  5-carboxyamino-1-(5-phospho-D-ribosyl)imidazole + H(+) = 5-amino-1-(5-phospho-D-ribosyl)imidazole-4-carboxylate [RHEA:13193]

Sub-pathway: 5-amino-1-(5-phospho-D-ribosyl)imidazole-4-carboxamide from 5-amino-1-(5-phospho-D-ribosyl)imidazole-4-carboxylate
Step 1 of 2: phosphoribosylaminoimidazolesuccinocarboxamide synthase (EC 6.3.2.6). Genes: purC (CPC231_08780, D9QCB0)
  5-amino-1-(5-phospho-D-ribosyl)imidazole-4-carboxylate + L-aspartate + ATP = (2S)-2-[5-amino-1-(5-phospho-beta-D-ribosyl)imidazole-4-carboxamido]succinate + ADP + phosphate + 2 H(+) [RHEA:22628]
Step 2 of 2: adenylosuccinate lyase (EC 4.3.2.2). Genes: CPC231_08785 (D9QCB1)
  (2S)-2-[5-amino-1-(5-phospho-beta-D-ribosyl)imidazole-4-carboxamido]succinate = 5-amino-1-(5-phospho-beta-D-ribosyl)imidazole-4-carboxamide + fumarate [RHEA:23920]
  N(6)-(1,2-dicarboxyethyl)-AMP = fumarate + AMP [RHEA:16853]
